Sucrose metabolism in Phaseolus vulgaris

Class: Glycan biosynthesis. Proteins placed by automatic annotation (unreviewed entries).

Other members. Genes: A3DSX3, A3DSX4, A3DSX5, PHAVU_009G114700g (V7AUF1), PHAVU_008G185300g (V7B5W9), PHAVU_007G088200g (V7BFF9), PHAVU_004G085500g (V7C150), PHAVU_004G082200g (V7C3J3), PHAVU_004G085400g (V7C3M8), PHAVU_004G085100g (V7C4Q2)
